A KEGG organism pathway
Organism: Tyto alba (Barn owl) (Eukaryotes > Animals > Birds > Strigiformes)
Derived from the reference map by orthology, which does not show that the pathway is active here.

## Interactions and regulation (reference wiring, genes placed by orthology)
- Key: -> activation, -| inhibition, => induced expression, =| repressed expression, --- binding, -+- dissociation, ..> indirect effect, -/- lost interaction, ... state change.
- CDKN1A -| the complex of CDK4/CDK6/116960867 [CDK4] + CCND1/CCND2/CCND3; the complex of CDK2 + CCNE1/CCNE2
- SFN -| the complex of CDK1 + CCNB1/CCNB2
- ATM -> CHEK2 (phosphorylation)
- 104361573 [ATR]/122154166 [ATR] -> CHEK1 (phosphorylation)
- GADD45G/GADD45B/GADD45A -| the complex of CDK1 + CCNB1/CCNB2
- 116959736 [TNFRSF10A_B] ..> CASP8/104356172 [CASP8]
- CASP8/104356172 [CASP8] -> CASP3
- SIVA1 -| BCL2L1; BCL2
- BCL2 -| 116963154 [BAX]
- BCL2L1 -| 116963154 [BAX]
- SIAH1 ..> 104355703 [CYC]/104359626 [CYC]
- 104355703 [CYC]/104359626 [CYC] -> CASP9
- CASP9 -> CASP3
- BID ..> 104355703 [CYC]/104359626 [CYC]
- APAF1 -> CASP9
- MDM4 -> MDM2
- IGFBP3 -| IGF1

## Genes
- ATM (104361507): serine-protein kinase ATM isoform X1 [K04728; EC 2.7.11.1]
- CHEK2 (104369204): serine/threonine-protein kinase Chk2 isoform X2 [K06641; EC 2.7.11.1]
- 104361573: LOW QUALITY PROTEIN: serine/threonine-protein kinase ATR [K06640; EC 2.7.11.1]
- 122154166: serine/threonine-protein kinase ATR-like [K06640; EC 2.7.11.1]
- CHEK1 (116961442): serine/threonine-protein kinase Chk1 [K02216; EC 2.7.11.1]
- GORAB (104367307): RAB6-interacting golgin isoform X1 [K19748]
- MDM2 (104361188): E3 ubiquitin-protein ligase Mdm2 isoform X2 [K06643; EC 2.3.2.27]
- MDM4 (104361944): protein Mdm4 isoform X1 [K10127]
- PPP1R13L (116962292): LOW QUALITY PROTEIN: relA-associated inhibitor [K27356]
- CDKN1A (104367221): cyclin-dependent kinase inhibitor 1 [K06625]
- CCND1 (104362598): G1/S-specific cyclin-D1 [K04503]
- CCND2 (104363998): G1/S-specific cyclin-D2 [K10151]
- CCND3 (104361497): G1/S-specific cyclin-D3 isoform X1 [K10152]
- 116960867: cyclin-dependent kinase 4-like [K02089; EC 2.7.11.22]
- CDK4 (116963701): cyclin-dependent kinase 4 [K02089; EC 2.7.11.22]
- CDK6 (104364288): cyclin-dependent kinase 6 [K02091; EC 2.7.11.22]
- CCNE1 (104362576): G1/S-specific cyclin-E1 isoform X1 [K06626]
- CCNE2 (104368108): G1/S-specific cyclin-E2 isoform X2 [K06626]
- CDK2 (116959834): cyclin-dependent kinase 2 isoform X1 [K02206; EC 2.7.11.22]
- SFN (116961369): 14-3-3 protein sigma [K06644]
- RPRM (122152446): protein reprimo [K10128]
- CCNB1 (104363127): G2/mitotic-specific cyclin-B1 [K05868]
- CCNB2 (104357568): G2/mitotic-specific cyclin-B2 [K21770]
- CDK1 (104356445): cyclin-dependent kinase 1 [K02087; EC 2.7.11.22, 2.7.11.23]
- GADD45G (104357143): growth arrest and DNA damage-inducible protein GADD45 gamma [K04402]
- GADD45B (116963232): growth arrest and DNA damage-inducible protein GADD45 beta [K04402]
- GADD45A (122152452): growth arrest and DNA damage-inducible protein GADD45 alpha isoform X1 [K04402]
- GTSE1 (104363338): G2 and S phase-expressed protein 1 isoform X1 [K10129]
- FAS (104363734): tumor necrosis factor receptor superfamily member 6 [K04390]
- PIDD1 (104360984): p53-induced death domain-containing protein 1 [K10130]
- 116959736: tumor necrosis factor receptor superfamily member 10A-like [K04722]
- 104356172: caspase-8 isoform X1 [K04398; EC 3.4.22.61]
- CASP8 (104357512): caspase-8 [K04398; EC 3.4.22.61]
- BID (104364096): BH3-interacting domain death agonist [K04726]
- 116963154: apoptosis regulator BAX-like isoform X1 [K02159]
- PMAIP1 (116961381): phorbol-12-myristate-13-acetate-induced protein 1 [K10131]
- SIVA1 (104367451): apoptosis regulatory protein Siva [K22744]
- BCL2L1 (104358045): bcl-2-like protein 1 [K04570]
- BCL2 (116961324): apoptosis regulator Bcl-2 [K02161]
- TP53I3 (104356908): quinone oxidoreductase PIG3 isoform X2 [K10133; EC 1.6.5.5]
- EI24 (104356082): etoposide-induced protein 2.4 homolog [K10134]
- SHISA5 (104356364): LOW QUALITY PROTEIN: protein shisa-5 [K10135]
- 104362528: p53 apoptosis effector related to PMP-22 [K10136]
- PERP (104362530): p53 apoptosis effector related to PMP-22 [K10136]
- ZMAT3 (104367063): zinc finger matrin-type protein 3 [K10137]
- SIAH1 (104363832): E3 ubiquitin-protein ligase SIAH1 isoform X1 [K04506; EC 2.3.2.27]
- 104355703: LOW QUALITY PROTEIN: cytochrome c, somatic [K08738]
- 104359626: cytochrome c [K08738]
- APAF1 (104368355): apoptotic protease-activating factor 1 isoform X1 [K02084]
- CASP9 (104369295): caspase-9 isoform X1 [K04399; EC 3.4.22.62]
- CASP3 (104365328): caspase-3 [K02187; EC 3.4.22.56]
- AIFM2 (104363436): ferroptosis suppressor protein 1 isoform X1 [K22745]
- IGFBP3 (104356179): insulin-like growth factor-binding protein 3 [K10138]
- IGF1 (104357403): insulin-like growth factor I [K05459]
- ADGRB1 (104359667): adhesion G protein-coupled receptor B1 isoform X1 [K04596]
- CD82 (104366930): CD82 antigen [K06509]
- THBS1 (104362883): thrombospondin-1 [K16857]
- SERPINB5 (104361389): serpin B5 [K10139]
- DDB2 (104359024): DNA damage-binding protein 2 isoform X1 [K10140]
- RRM2 (104367020): ribonucleoside-diphosphate reductase subunit M2 [K10808; EC 1.17.4.1]
- RRM2B (104367236): ribonucleoside-diphosphate reductase subunit M2 B [K10808; EC 1.17.4.1]
- SESN1 (104360223): sestrin-1 isoform X2 [K10141]
- SESN3 (104360479): sestrin-3 [K10141]
- 104364529: sestrin-3 isoform X1 [K10141]
- SESN2 (116962916): sestrin-2 isoform X1 [K20394]
- PTEN (104357314): phosphatidylinositol 3,4,5-trisphosphate 3-phosphatase and dual-specificity protein phosphatase PTEN [K01110; EC 3.1.3.16, 3.1.3.48, 3.1.3.67]
- TSC2 (104357357): tuberin isoform X2 [K07207]
- STEAP3 (104366538): metalloreductase STEAP3 isoform X1 [K10142; EC 1.16.1.-]
- COP1 (104360463): E3 ubiquitin-protein ligase COP1 isoform X3 [K10143; EC 2.3.2.27]
- RCHY1 (104364195): RING finger and CHY zinc finger domain-containing protein 1 isoform X1 [K10144; EC 2.3.2.27]
- CCNG1 (104360727): cyclin-G1 [K10145]
- CCNG2 (104360747): cyclin-G2 [K10146]
- PPM1D (104357759): protein phosphatase 1D [K10147; EC 3.1.3.16]
- TP73 (116965276): tumor protein p73 [K10148]

The pathway described above: p53 signaling pathway - Tyto alba (Barn owl)
KEGG pathway tala04115
Class: Cellular Processes > Cell growth and death
